Urate degradation in Aestuariivirga litoralis

Class: Purine metabolism. Proteins placed by automatic annotation (unreviewed entries).

Sub-pathway: (S)-allantoin from urate
Step 3 of 3: 2-oxo-4-hydroxy-4-carboxy-5-ureidoimidazoline decarboxylase (EC 4.1.1.97). Genes: uraD (DK847_05055, A0A2W2BDA3)
  5-hydroxy-2-oxo-4-ureido-2,5-dihydro-1H-imidazole-5-carboxylate + H(+) = (S)-allantoin + CO2 [RHEA:26301]
